L-valine biosynthesis in Billgrantia gudaonensis

Class: Amino-acid biosynthesis. Proteins placed by automatic annotation (unreviewed entries).

Sub-pathway: L-valine from pyruvate
Step 1 of 4: acetolactate synthase (EC 2.2.1.6). Genes: SAMN04487954_1134 (A0A1G8ZZM3), SAMN04487954_1135 (A0A1G9A2I5)
  2 pyruvate + H(+) = (2S)-2-acetolactate + CO2 [RHEA:25249]
Step 2 of 4: ketol-acid reductoisomerase (NADP(+)) (EC 1.1.1.86); ketol-acid reductoisomerase [NAD(P)(+)] (EC 1.1.1.383). Genes: ilvC (SAMN04487954_1132, A0A1G9A0T5)
  (2R)-2,3-dihydroxy-3-methylbutanoate + NADP(+) = (2S)-2-acetolactate + NADPH + H(+) [RHEA:22068]
  (2R,3R)-2,3-dihydroxy-3-methylpentanoate + NADP(+) = (S)-2-ethyl-2-hydroxy-3-oxobutanoate + NADPH + H(+) [RHEA:13493]
Step 3 of 4: dihydroxy-acid dehydratase (EC 4.2.1.9). Genes: ilvD (SAMN04487954_10747, A0A1G8VUB3), ilvD (SAMN04487954_11632, A0A1G9BQS8)
  (2R,3R)-2,3-dihydroxy-3-methylpentanoate = (S)-3-methyl-2-oxopentanoate + H2O [RHEA:27694]
  (2R)-2,3-dihydroxy-3-methylbutanoate = 3-methyl-2-oxobutanoate + H2O [RHEA:24809]
Step 4 of 4: branched-chain-amino-acid transaminase (EC 2.6.1.42). Genes: ilvE (SAMN04487954_10646, A0A1G8V0H8), ilvE (SAMN04487954_11574, A0A1G9BCI9)
  L-leucine + 2-oxoglutarate = 4-methyl-2-oxopentanoate + L-glutamate [RHEA:18321]
  L-valine + 2-oxoglutarate = 3-methyl-2-oxobutanoate + L-glutamate [RHEA:24813]
  L-isoleucine + 2-oxoglutarate = (S)-3-methyl-2-oxopentanoate + L-glutamate [RHEA:24801]
